Pathway: Carbon fixation pathways in prokaryotes - Burkholderia mayonis
KEGG pathway buu00720
Organism: Burkholderia mayonis (Prokaryotes > Bacteria > Betaproteobacteria > Burkholderia)
Genes are placed on KEGG's reference pathway by orthology. The organism may not use every step.
Class: Metabolism > Energy metabolism

[Phosphate acetyltransferase-acetate kinase pathway, acetyl-CoA => acetate (module M00579, complete in this genome)]
1. Acetyl-CoA <=> Acetyl phosphate. Acetyl-CoA + Orthophosphate <=> CoA + Acetyl phosphate (R00230, EC 2.3.1.8). Catalysed by phosphate acetyltransferase: WS70_27290.
2. Acetyl phosphate <=> Acetate. ATP + Acetate <=> ADP + Acetyl phosphate (R00315, EC 2.7.2.1). Catalysed by acetate kinase: WS70_27295.

[Reductive citrate cycle (Arnon-Buchanan cycle) (module M00173, partly present)]
1. Acetyl-CoA => Pyruvate. Reaction R01196 or R10866. No gene is listed for this step.
2. Pyruvate => Phosphoenolpyruvate. ATP + Pyruvate + H2O <=> AMP + Phosphoenolpyruvate + Orthophosphate (R00199, EC 2.7.9.2). Catalysed by pyruvate, water dikinase: WS70_06965.
3. Phosphoenolpyruvate => Oxaloacetate. Orthophosphate + Oxaloacetate <=> H2O + Phosphoenolpyruvate + CO2 (R00345, EC 4.1.1.31). Catalysed by phosphoenolpyruvate carboxylase: WS70_04990.
4. Oxaloacetate => (S)-Malate. (S)-Malate + NAD+ <=> Oxaloacetate + NADH + H+ (R00342, EC 1.1.1.37). Catalysed by malate dehydrogenase: WS70_26035.
5. (S)-Malate <=> Fumarate. (S)-Malate <=> Fumarate + H2O (R01082, EC 4.2.1.2). Catalysed by fumarate hydratase, class I: WS70_19405; fumarate hydratase, class II: WS70_05310.
6. Fumarate <=> Succinate. Quinone + Succinate <=> Hydroquinone + Fumarate (R02164, EC 1.3.5.1). Catalysed by succinate dehydrogenase flavoprotein subunit: WS70_26015; succinate dehydrogenase iron-sulfur subunit: sdhB (WS70_26010); succinate dehydrogenase cytochrome b subunit: WS70_26025; succinate dehydrogenase membrane anchor subunit: WS70_26020.
7. Succinate => Succinyl-CoA. ATP + Succinate + CoA <=> ADP + Orthophosphate + Succinyl-CoA (R00405, EC 6.2.1.5). Catalysed by succinyl-CoA synthetase alpha subunit: WS70_03905; succinyl-CoA synthetase beta subunit: sucC (WS70_03900).
8. Succinyl-CoA => 2-Oxoglutarate. Reaction R01197. No gene is listed for this step.
9. 2-Oxoglutarate => Isocitrate. Isocitrate + NADP+ <=> 2-Oxoglutarate + CO2 + NADPH + H+ (R00267, EC 1.1.1.42). Catalysed by isocitrate dehydrogenase: WS70_04515.
10. Isocitrate => cis-Aconitate. Isocitrate <=> cis-Aconitate + H2O (R01900, EC 4.2.1.3). Catalysed by aconitate hydratase: acnA (WS70_26055).
11. cis-Aconitate => Citrate. Citrate <=> cis-Aconitate + H2O (R01325, EC 4.2.1.3). Catalysed by aconitate hydratase: acnA.
12. Citrate => (3S)-Citryl-CoA. Reaction R01322. No gene is listed for this step.
13. (3S)-Citryl-CoA => Oxaloacetate + Acetyl-CoA. Reaction R00354. No gene is listed for this step.

[Further reactions]
* Acetyl-CoA => Malonyl-CoA. ATP + Acetyl-CoA + HCO3- <=> ADP + Orthophosphate + Malonyl-CoA (R00742, EC 6.4.1.2). Catalysed by acetyl-CoA carboxylase, biotin carboxylase subunit: WS70_02855, WS70_08455, WS70_18375; acetyl-CoA carboxylase carboxyl transferase subunit alpha: WS70_06550, WS70_21030; acetyl-CoA carboxylase carboxyl transferase subunit beta: WS70_25905; acetyl-CoA carboxylase biotin carboxyl carrier protein: WS70_02860, WS70_18380.
* 3-Methylfumaryl-CoA => (3S)-Citramalyl-CoA. 3-Methylfumaryl-CoA + H2O <=> (3S)-Citramalyl-CoA (R09282, EC 4.2.1.153). Catalysed by 3-methylfumaryl-CoA hydratase: WS70_10445.
* Acetoacetyl-CoA => Acetyl-CoA. 2 Acetyl-CoA <=> CoA + Acetoacetyl-CoA (R00238, EC 2.3.1.9). Catalysed by acetyl-CoA C-acetyltransferase: WS70_00065, WS70_09090, WS70_09120, WS70_15585.
* 10-Formyltetrahydrofolate => 5,10-Methenyltetrahydrofolate. 5,10-Methenyltetrahydrofolate + H2O <=> 10-Formyltetrahydrofolate + H+ (R01655, EC 3.5.4.9). Catalysed by methylenetetrahydrofolate dehydrogenase (NADP+) / methenyltetrahydrofolate cyclohydrolase: WS70_06210.
* 5,10-Methenyltetrahydrofolate => 5,10-Methylenetetrahydrofolate. 5,10-Methylenetetrahydrofolate + NADP+ <=> 5,10-Methenyltetrahydrofolate + NADPH (R01220, EC 1.5.1.5). Catalysed by methylenetetrahydrofolate dehydrogenase (NADP+) / methenyltetrahydrofolate cyclohydrolase: WS70_06210.
* 5,10-Methylenetetrahydrofolate => 5-Methyltetrahydrofolate. 5-Methyltetrahydrofolate + NAD+ <=> 5,10-Methylenetetrahydrofolate + NADH + H+ (R07168, EC 1.5.1.54). Catalysed by methylenetetrahydrofolate reductase (NADH): WS70_01130.
* Acetate => Acetyl-CoA. ATP + Acetate + CoA <=> AMP + Diphosphate + Acetyl-CoA (R00235, EC 6.2.1.1). Catalysed by acetyl-CoA synthetase: WS70_10825, WS70_19420, WS70_20490.

[Modules complete in this genome]
* Phosphate acetyltransferase-acetate kinase pathway, acetyl-CoA => acetate (M00579)
